Klebsiella_quasipneumoniae_IF2SW_B3 (RamanLab/Metabolic-Modelling-of-the-ISS-Microbiome): Transport, Inner Membrane
Organism: Klebsiella quasipneumoniae
8 reactions.
The model file names no subsystems; reactions are grouped by the subsystem or pathway that their identifiers have in BiGG, VMH, KEGG or MetaCyc, so a group may be only a fragment of its pathway.

- Deoxyguanosine [extracellular space] + H+ [extracellular space] → Deoxyguanosine [cytosol] + H+ [cytosol]. deoxyguanosine transport in via proton symport, no gene assigned.
- H+ [extracellular space] + L-Serine [extracellular space] → H+ [cytosol] + L-Serine [cytosol]. SERt2 (EC 2.A.42.-.-), no gene assigned.
- H2O [cytosol] + Cobinamide [extracellular space] + ATP [cytosol] → H+ [cytosol] + ADP [cytosol] + Cobinamide [cytosol] + Phosphate [cytosol]. Cobinamide transport via ABC system (EC 7.6.2.g), no gene assigned.
- D-Alanine [extracellular space] + H+ [extracellular space] → H+ [cytosol] + D-Alanine [cytosol]. D-alanine transport via proton symport (EC 2.A.3.1.-), no gene assigned.
- Phosphoenolpyruvate [cytosol] + Sucrose [extracellular space] → 6-Phosphosucrose [cytosol] + Pyruvate [cytosol]. sucrose transport via PEP:Pyr PTS, no gene assigned.
- H+ [extracellular space] + Aminoethanol [extracellular space] → Aminoethanol [cytosol] + H+ [cytosol]. ethanolamine transport in/out via proton symport (EC 2.A.3.5.-), no gene assigned.
- H+ [extracellular space] + Deoxycytidine [extracellular space] → H+ [cytosol] + Deoxycytidine [cytosol]. Transport of deoxycytidine, extracellular, no gene assigned.
- L-Lysine [extracellular space] + H+ [extracellular space] → L-Lysine [cytosol] + H+ [cytosol]. L-lysine reversible transport via proton symport, no gene assigned.